Organism: Homo sapiens

Components:
C4BPA (C4b-binding protein alpha chain, UniProt P04003)
ITGAM (Integrin alpha-M, UniProt P11215)
ANXA3 (Annexin A3, UniProt P12429)
MMP8 (Neutrophil collagenase, UniProt P22894)
GNG8 (Guanine nucleotide-binding protein G(I)/G(S)/G(O) subunit gamma-8, UniProt Q9UK08)

hu.MAP: huMAP3_08139.1
Evidence: machine learning method evidence used in automatic assertion (ECO:0008004)

Complex: Predicted complex ANXA3-C4BPA-GNG8-ITGAM and others
Complex Portal accession: CPX-22253